Organism: Arabidopsis thaliana
Source: MapMan bin assignment (MapMan store resource 532)

Genes assigned to this bin (2):
- AT1G19330 (histone deacetylase complex subunit)
- AT1G75060 (histone deacetylase complex subunit)

MapMan bin: Chromatin organisation > post-translational histone modification > histone acetylation > HD1-type histone deacetylase family > class-I histone deacetylase activities > SNL-HDA19 histone deacetylase complex > associated component AFR
Identifier: 12.3.2.3.1.2.4
Parent bin: Chromatin organisation > post-translational histone modification > histone acetylation > HD1-type histone deacetylase family > class-I histone deacetylase activities > SNL-HDA19 histone deacetylase complex
